CTP biosynthesis via de novo pathway in Egibacter rhizosphaerae

Class: Pyrimidine metabolism. Proteins placed by automatic annotation (unreviewed entries).

Sub-pathway: UDP from UMP (UMPK route)
Step 1 of 1: UMP kinase (EC 2.7.4.22). Genes: pyrH (ER308_04965, A0A411YCT4)
  UMP + ATP = UDP + ADP [RHEA:24400]

Sub-pathway: CTP from UDP
Step 2 of 2: CTP synthase (glutamine hydrolyzing) (EC 6.3.4.2). Genes: pyrG (ER308_19785, A0A411YK78)
  UTP + L-glutamine + ATP + H2O = CTP + L-glutamate + ADP + phosphate + 2 H(+) [RHEA:26426]
  L-glutamine + H2O = L-glutamate + NH4(+) [RHEA:15889]
  UTP + NH4(+) + ATP = CTP + ADP + phosphate + 2 H(+) [RHEA:16597]
